Nucleotide excision repair - Salinivibrio sp. YCSC6
KEGG pathway saly03420
Organism: Salinivibrio sp. YCSC6 (Prokaryotes > Bacteria > other Gammaproteobacteria > Salinivibrio)
The steps and any description are KEGG's general ones. This genome's genes are matched to them by orthology.
Class: Genetic Information Processing > Replication and repair

[Genes]
E8E00_06085: transcription-repair coupling factor [K03723; EC 5.6.2.4]
uvrA (E8E00_11955): excinuclease ABC subunit UvrA [K03701]
uvrB (E8E00_03785): excinuclease ABC subunit UvrB [K03702]
uvrC (E8E00_05885): excinuclease ABC subunit UvrC [K03703]
uvrD (E8E00_00290): DNA helicase II [K03657; EC 5.6.2.4]
polA (E8E00_00325): DNA polymerase I [K02335; EC 2.7.7.7]
ligA (E8E00_09645): NAD-dependent DNA ligase LigA [K01972; EC 6.5.1.2]
